Phenylalanine metabolism - Methanothrix thermoacetophila
KEGG pathway mtp00360
Organism: Methanothrix thermoacetophila (Prokaryotes > Archaea > Methanobacteriota > Methanothrix)
Derived from the reference map by orthology, which does not show that the pathway is active here.
Class: Metabolism > Amino acid metabolism

[Reactions]
Phenylacetic acid => Phenylacetyl-CoA. ATP + Phenylacetic acid + CoA <=> AMP + Diphosphate + Phenylacetyl-CoA (R02539, EC 6.2.1.30). Catalysed by phenylacetate-CoA ligase: Mthe_0260, Mthe_0633.
Phenylacetyl-CoA => Phenylacetic acid. Phenylacetyl-CoA + H2O <=> Phenylacetic acid + CoA (R09840, EC 3.1.2.-). Catalysed by acyl-CoA thioesterase: Mthe_0286.
Phenylpyruvate <=> L-Phenylalanine. L-Phenylalanine + 2-Oxoglutarate <=> Phenylpyruvate + L-Glutamate (R00694, EC 2.6.1.1, 2.6.1.9). Catalysed by aspartate aminotransferase: Mthe_0542, Mthe_1308; histidinol-phosphate aminotransferase: Mthe_0312, Mthe_1263.
